UMP biosynthesis via salvage pathway in Kutzneria kofuensis

Class: Pyrimidine metabolism. Proteins placed by automatic annotation (unreviewed entries).

Sub-pathway: UMP from uracil
Step 1 of 1: uracil phosphoribosyltransferase (EC 2.4.2.9). Genes: upp (BJ998_004651, A0A7W9KJ95)
  UMP + diphosphate = 5-phospho-alpha-D-ribose 1-diphosphate + uracil [RHEA:13017]
